# Efferocytosis - Nitrospirillum viridazoti
KEGG pathway nao04148
Organism: Nitrospirillum viridazoti (Prokaryotes > Bacteria > Alphaproteobacteria > Nitrospirillum)
The steps and any description are KEGG's general ones. This genome's genes are matched to them by orthology.
Class: Cellular Processes > Transport and catabolism

Genes
* Y958_12825: ornithine decarboxylase [K01581; EC 4.1.1.17]
* Y958_14420: decarboxylase [K01581; EC 4.1.1.17]
* Y958_18665: amino acid decarboxylase [K01581; EC 4.1.1.17]
* petA (Y958_10240): ubiquinol-cytochrome c reductase iron-sulfur subunit [K00411; EC 7.1.1.8]
